A KEGG organism pathway
Organism: Edwardsiella anguillarum (Prokaryotes > Bacteria > Enterobacteria > Edwardsiella)
The steps and any description are KEGG's general ones. This genome's genes are matched to them by orthology.

Reaction sequence 1 (genes listed for only part of it)
Step 1: D-Glucose 1-phosphate => UDP-glucose. UTP + D-Glucose 1-phosphate <=> Diphosphate + UDP-glucose (R00289, EC 2.7.7.9). Catalysed by UTP--glucose-1-phosphate uridylyltransferase: galU (ETEE_3144), galU (ETEE_3506).
Step 2: UDP-glucose => Amylose. Reaction R00292. No gene is listed for this step.
Step 3: From the substrate of step 1: D-Glucose 1-phosphate => ADP-glucose. ATP + D-Glucose 1-phosphate <=> Diphosphate + ADP-glucose (R00948, EC 2.7.7.27). Catalysed by glucose-1-phosphate adenylyltransferase: glgC (ETEE_1534), glgC (ETEE_1537).
Step 4: ADP-glucose => Amylose. ADP-glucose + Amylose <=> ADP + Amylose (R02421, EC 2.4.1.21). Catalysed by starch synthase: glgA (ETEE_1538).
Step 5: Amylose <=> Starch (R02110, EC 2.4.1.18). Catalysed by 1,4-alpha-glucan branching enzyme: glgB (ETEE_1535).

Reaction sequence 2
Step 1: Starch => D-Glucose 1-phosphate. Starch + Orthophosphate <=> Amylose + D-Glucose 1-phosphate (R02111, EC 2.4.1.1). Catalysed by glycogen phosphorylase: malP (ETEE_1532), glgP (ETEE_1539), glgP (ETEE_0785); 4-alpha-glucanotransferase: malQ (ETEE_1533); glycogen debranching enzyme: treX (ETEE_1536).
Step 2: D-Glucose 1-phosphate <=> D-Glucose 6-phosphate (R08639, EC 5.4.2.2). Catalysed by phosphoglucomutase: pgm (ETEE_0703).

Further reactions
- D-Glucose => D-Glucose 6-phosphate. ATP + D-Glucose <=> ADP + D-Glucose 6-phosphate (R00299, EC 2.7.1.2). Catalysed by glucokinase: glk (ETEE_2669), glk (ETEE_3094).
- D-Glucose 6-phosphate <=> D-Fructose 6-phosphate (R00771, EC 5.3.1.9). Catalysed by glucose-6-phosphate isomerase: pgi (ETEE_1963).
- alpha,alpha-Trehalose => alpha,alpha'-Trehalose 6-phosphate. alpha,alpha-Trehalose + Protein N(pi)-phospho-L-histidine <=> alpha,alpha'-Trehalose 6-phosphate + Protein histidine (R02780, EC 2.7.1.201). Catalysed by sugar PTS system EIIA component: crr (ETEE_3080).
- Cellobiose => D-Glucose. Cellobiose + H2O <=> 2 D-Glucose (R00306, EC 3.2.1.21). Catalysed by beta-glucosidase: ETEE_1806, ETEE_1086, ETEE_0395.
- Cellodextrin => Cellobiose + D-Glucose. Cellodextrin + (n-2) H2O <=> (n-2) D-Glucose + Cellobiose (R02887, EC 3.2.1.21). Catalysed by beta-glucosidase: ETEE_1806, ETEE_1086, ETEE_0395.
- Starch <=> Dextrin + Maltose (R02112, EC 3.2.1.1). Catalysed by alpha-amylase: amyA (ETEE_3702).
- Maltose => D-Glucose. Maltose + H2O <=> 2 D-Glucose (R00028, EC 3.2.1.20). Catalysed by alpha-glucosidase: malZ (ETEE_2893).
- Maltose => Maltose 6'-phosphate. Protein N(pi)-phospho-L-histidine + Maltose <=> Protein histidine + Maltose 6'-phosphate (R04111, EC 2.7.1.208). Catalysed by sugar PTS system EIIA component: crr; maltose/glucose PTS system EIICB component: malX (ETEE_0989).
- Maltose => D-Glucose + Amylose. Amylose + n D-Glucose <=> n Maltose (R05196, EC 2.4.1.25). Catalysed by 4-alpha-glucanotransferase: malQ.
- Maltodextrin => Maltose. Maltodextrin + H2O <=> Maltose (R11262, EC 3.2.1.1). Catalysed by alpha-amylase: amyA.
- Sucrose => D-Glucose + D-Fructose. Sucrose + H2O <=> D-Fructose + D-Glucose (R00801, EC 3.2.1.20). Catalysed by alpha-glucosidase: malZ.
- D-Fructose => D-Fructose 6-phosphate. ATP + D-Fructose <=> ADP + D-Fructose 6-phosphate (R00760, EC 2.7.1.4). Catalysed by fructokinase: scrK (ETEE_3018).
- UDP-glucose => Cellulose. UDP-glucose + Cellulose <=> UDP + Cellulose (R02889, EC 2.4.1.12). Catalysed by cellulose synthase (UDP-forming): bcsA (ETEE_1615).
- beta-D-Glucoside => D-Glucose. beta-D-Glucoside + H2O <=> D-Glucose + ROH (R03527, EC 3.2.1.21). Catalysed by beta-glucosidase: ETEE_1806, ETEE_1086, ETEE_0395.

This pathway is Starch and sucrose metabolism - Edwardsiella anguillarum.
KEGG pathway ete00500
Class: Metabolism > Carbohydrate metabolism

Modules complete in this genome
- Glycogen degradation, glycogen => glucose-6P (M00855)
- Glycogen biosynthesis, glucose-1P => glycogen/starch (M00854)
